Mitosis

Organism: Actinidia chinensis
Source: Plant Reactome R-ACH-9640713; GO: mitotic cell cycle (GO:0000278)

Inferred computationally, by protein orthology, from the curated rice pathway; names of forms and residue numbers follow that pathway's proteins.

Part of: Cell cycle
Contains the pathways:
- G1 phase (followed by: G1/S transition)
- G1/S transition (followed by: S phase)
- S phase

Participating genes (sub-pathways included) (85): CEY00_Acc00557, CEY00_Acc00762, CEY00_Acc01195, CEY00_Acc01340, CEY00_Acc01636, CEY00_Acc02548, CEY00_Acc02881, CEY00_Acc03152, CEY00_Acc03733, CEY00_Acc04557, CEY00_Acc04754, CEY00_Acc04871, CEY00_Acc06013, CEY00_Acc06029, CEY00_Acc06253, CEY00_Acc06479, CEY00_Acc06930, CEY00_Acc07137, CEY00_Acc07303, CEY00_Acc08028, CEY00_Acc08273, CEY00_Acc09142, CEY00_Acc10122, CEY00_Acc10304, CEY00_Acc10528, CEY00_Acc10696, CEY00_Acc11766, CEY00_Acc12032, CEY00_Acc12063, CEY00_Acc12153, CEY00_Acc12291, CEY00_Acc12302, CEY00_Acc12564, CEY00_Acc13293, CEY00_Acc13365, CEY00_Acc13371, CEY00_Acc14413, CEY00_Acc14536, CEY00_Acc14714, CEY00_Acc14827, CEY00_Acc15105, CEY00_Acc15292, CEY00_Acc15335, CEY00_Acc15707, CEY00_Acc16040, CEY00_Acc16161, CEY00_Acc16940, CEY00_Acc17819, CEY00_Acc18247, CEY00_Acc18343, CEY00_Acc18555, CEY00_Acc19240, CEY00_Acc20441, CEY00_Acc20488, CEY00_Acc22965, CEY00_Acc23775, CEY00_Acc23897, CEY00_Acc24099, CEY00_Acc24535, CEY00_Acc24719, CEY00_Acc24874, CEY00_Acc25659, CEY00_Acc25817, CEY00_Acc27114, CEY00_Acc27781, CEY00_Acc28245, CEY00_Acc28454, CEY00_Acc28627, CEY00_Acc29055, CEY00_Acc29118, CEY00_Acc29312, CEY00_Acc29476, CEY00_Acc29529, CEY00_Acc29853, CEY00_Acc29898, CEY00_Acc30027, CEY00_Acc30680, CEY00_Acc30987, CEY00_Acc31395, CEY00_Acc31986, CEY00_Acc32078, CEY00_Acc32175, CEY00_Acc32679, CEY00_Acc32681, CEY00_Acc33631